Protein biosynthesis > cytosolic ribosome > large subunit (LSU) > LSU proteome component > RPL26 component
Cyanidioschyzon merolae, MapMan bin assignment (Mercator4 X4, Ensembl Plants 39)

Identifier: 17.1.1.1.26
Parent bin: Protein biosynthesis > cytosolic ribosome > large subunit (LSU) > LSU proteome component

Genes assigned to this bin (1):
- CYME_CMG157C (60S ribosomal protein L26)
